Two-component system - Streptomyces albidicamelliae
KEGG pathway sabd02020
Organism: Streptomyces albidicamelliae (Prokaryotes > Bacteria > Actinomycetota > Streptomyces)
Derived from the reference map by orthology, which does not show that the pathway is active here.
Only part of this genome's gene assignments is listed here.
Class: Environmental Information Processing > Signal transduction

Two-component signal transduction systems enable bacteria to sense, respond, and adapt to changes in their environment or in their intracellular state. Each two-component system consists of a sensor protein-histidine kinase (HK) and a response regulator (RR). In the prototypical two-component pathway, the sensor HK phosphorylates its own conserved His residue in response to a signal(s) in the environment. Subsequently, the phosphoryl group of HK is transferred onto a specific Asp residue on the RR. The activated RR can then effect changes in cellular physiology, often by regulating gene expression. Two-component pathways thus often enable cells to sense and respond to stimuli by inducing changes in transcription.

[Interactions and regulation (reference wiring, genes placed by orthology)]
Orthophosphate is linked to N8I86_21220 [senX3] (relation type not given).
Potassium cation activates N8I86_28345 [kdpD].
mtrA induces expression of dnaA.

[Genes]
N8I86_15590: glycoside hydrolase family 6 protein [K01179; EC 3.2.1.4]
N8I86_05385: glutaminase [K01425; EC 3.5.1.2]
kdpA (N8I86_32605): potassium-transporting ATPase potassium-binding subunit [K01546]
kdpB (N8I86_32610): potassium-transporting ATPase ATP-binding subunit [K01547; EC 7.2.2.6]
wecB (N8I86_35635): UDP-N-acetylglucosamine 2-epimerase (non-hydrolysing) [K01791; EC 5.1.3.14]
N8I86_12370: glutamine synthetase beta-grasp domain-containing protein [K01915; EC 6.3.1.2]
pstS (N8I86_18635): phosphate transport system substrate-binding protein [K02040]
cpaB (N8I86_24225): pilus assembly protein CpaB [K02279]
dnaA (N8I86_19780): chromosomal replication initiator protein [K02313]
whiG (N8I86_27190): RNA polymerase sigma factor FliA [K02405]
uraH (N8I86_29580): 5-hydroxyisourate hydrolase [K07127; EC 3.5.2.17]
N8I86_28345: sensor histidine kinase KdpD [K07646; EC 2.7.13.3]
mtrA (N8I86_16450): two-component system, OmpR family, response regulator MtrA [K07670]
N8I86_21220: ATP-binding protein [K07768; EC 2.7.13.3]
N8I86_34865: Crp/Fnr family transcriptional regulator [K10914]
